Glycine biosynthesis in Pseudomonas oryzae

Class: Amino-acid biosynthesis. Proteins placed by automatic annotation (unreviewed entries).

Sub-pathway: glycine from L-serine
Step 1 of 1: glycine hydroxymethyltransferase (EC 2.1.2.1). Genes: glyA (SAMN05216221_3955, A0A1H1YVL6), glyA (SAMN05216221_4195, A0A1H1ZCX9)
  (6R)-5,10-methylene-5,6,7,8-tetrahydrofolate + glycine + H2O = (6S)-5,6,7,8-tetrahydrofolate + L-serine [RHEA:15481]
